Organism: Paracoccus chinensis. Proteins placed by automatic annotation (unreviewed entries).

Member: fructose-bisphosphate aldolase (EC 4.1.2.13). Genes: SAMN04487971_12614 (A0A1G9N5B3)
  beta-D-fructose 1,6-bisphosphate = D-glyceraldehyde 3-phosphate + dihydroxyacetone phosphate [RHEA:14729]

Pathway: Calvin cycle (carbohydrate biosynthesis) in Paracoccus chinensis.
